IMP biosynthesis via de novo pathway in Leeuwenhoekiella aestuarii

Class: Purine metabolism. Proteins placed by automatic annotation (unreviewed entries).

Sub-pathway: IMP from 5-formamido-1-(5-phospho-D-ribosyl)imidazole-4-carboxamide
Step 1 of 1: IMP cyclohydrolase (EC 3.5.4.10); phosphoribosylaminoimidazolecarboxamide formyltransferase (EC 2.1.2.3). Genes: purH (DSM04_106185, A0A4Q0NQJ1)
  IMP + H2O = 5-formamido-1-(5-phospho-D-ribosyl)imidazole-4-carboxamide [RHEA:18445]
  (6R)-10-formyltetrahydrofolate + 5-amino-1-(5-phospho-beta-D-ribosyl)imidazole-4-carboxamide = 5-formamido-1-(5-phospho-D-ribosyl)imidazole-4-carboxamide + (6S)-5,6,7,8-tetrahydrofolate [RHEA:22192]

Sub-pathway: N(1)-(5-phospho-D-ribosyl)glycinamide from 5-phospho-alpha-D-ribose 1-diphosphate
Step 2 of 2: phosphoribosylamine--glycine ligase (EC 6.3.4.13). Genes: purD (DSM04_101101, A0A4Q0NYM7)
  5-phospho-beta-D-ribosylamine + glycine + ATP = N(1)-(5-phospho-beta-D-ribosyl)glycinamide + ADP + phosphate + H(+) [RHEA:17453]

Sub-pathway: N(2)-formyl-N(1)-(5-phospho-D-ribosyl)glycinamide from N(1)-(5-phospho-D-ribosyl)glycinamide (10-formyl THF route)
Step 1 of 1: phosphoribosylglycinamide formyltransferase 1 (EC 2.1.2.2). Genes: purN (DSM04_101235, A0A4Q0NZ08)
  N(1)-(5-phospho-beta-D-ribosyl)glycinamide + (6R)-10-formyltetrahydrofolate = N(2)-formyl-N(1)-(5-phospho-beta-D-ribosyl)glycinamide + (6S)-5,6,7,8-tetrahydrofolate + H(+) [RHEA:15053]

Sub-pathway: 5-amino-1-(5-phospho-D-ribosyl)imidazole from N(2)-formyl-N(1)-(5-phospho-D-ribosyl)glycinamide
Step 1 of 2: phosphoribosylformylglycinamidine synthase (EC 6.3.5.3). Genes: purL (DSM04_103448, A0A4Q0NWG2)
  N(2)-formyl-N(1)-(5-phospho-beta-D-ribosyl)glycinamide + L-glutamine + ATP + H2O = 2-formamido-N(1)-(5-O-phospho-beta-D-ribosyl)acetamidine + L-glutamate + ADP + phosphate + H(+) [RHEA:17129]
Step 2 of 2: phosphoribosylformylglycinamidine cyclo-ligase (EC 6.3.3.1). Genes: DSM04_10231 (A0A4Q0NX37)
  2-formamido-N(1)-(5-O-phospho-beta-D-ribosyl)acetamidine + ATP = 5-amino-1-(5-phospho-beta-D-ribosyl)imidazole + ADP + phosphate + H(+) [RHEA:23032]

Sub-pathway: 5-amino-1-(5-phospho-D-ribosyl)imidazole-4-carboxylate from 5-amino-1-(5-phospho-D-ribosyl)imidazole (N5-CAIR route)
Step 1 of 2: 5-(carboxyamino)imidazole ribonucleotide synthase (EC 6.3.4.18). Genes: purK (DSM04_106121, A0A4Q0NR32)
  5-amino-1-(5-phospho-beta-D-ribosyl)imidazole + hydrogencarbonate + ATP = 5-carboxyamino-1-(5-phospho-D-ribosyl)imidazole + ADP + phosphate + 2 H(+) [RHEA:19317]
Step 2 of 2: 5-(carboxyamino)imidazole ribonucleotide mutase (EC 5.4.99.18). Genes: purE (DSM04_106122, A0A4Q0NRR0)
  5-carboxyamino-1-(5-phospho-D-ribosyl)imidazole + H(+) = 5-amino-1-(5-phospho-D-ribosyl)imidazole-4-carboxylate [RHEA:13193]

Sub-pathway: 5-amino-1-(5-phospho-D-ribosyl)imidazole-4-carboxamide from 5-amino-1-(5-phospho-D-ribosyl)imidazole-4-carboxylate
Step 1 of 2: phosphoribosylaminoimidazolesuccinocarboxamide synthase (EC 6.3.2.6). Genes: purC (DSM04_103381, A0A4Q0NVV0)
  5-amino-1-(5-phospho-D-ribosyl)imidazole-4-carboxylate + L-aspartate + ATP = (2S)-2-[5-amino-1-(5-phospho-beta-D-ribosyl)imidazole-4-carboxamido]succinate + ADP + phosphate + 2 H(+) [RHEA:22628]
Step 2 of 2: adenylosuccinate lyase (EC 4.3.2.2). Genes: DSM04_103522 (A0A4V1KPI1)
  (2S)-2-[5-amino-1-(5-phospho-beta-D-ribosyl)imidazole-4-carboxamido]succinate = 5-amino-1-(5-phospho-beta-D-ribosyl)imidazole-4-carboxamide + fumarate [RHEA:23920]
  N(6)-(1,2-dicarboxyethyl)-AMP = fumarate + AMP [RHEA:16853]

Sub-pathway: formate from 10-formyl-5,6,7,8-tetrahydrofolate
Step 1 of 1: formyltetrahydrofolate deformylase (EC 3.5.1.10). Genes: purU (DSM04_10456, A0A4Q0NSI4)
  (6R)-10-formyltetrahydrofolate + H2O = (6S)-5,6,7,8-tetrahydrofolate + formate + H(+) [RHEA:19833]
